Mureine biosynthesis in Salinicola tamaricis F01

Genome GCF_003006155.1 (Gammaproteobacteria); 8 of 11 orthologous groups present.

- MurA, UDP-N-acetylglucosamine enolpyruvyl transferase (COG0766; EC 2.5.1.7): CN538_RS19480 (WP_106420489.1, 420 aa)
  phosphoenolpyruvate + UDP-N-acetyl-alpha-D-glucosamine = UDP-N-acetyl-3-O-(1-carboxyvinyl)-alpha-D-glucosamine + phosphate
- MurD, UDP-N-acetylmuramoylalanine-D-glutamate ligase (COG0771; EC 6.3.2.9): CN538_RS23725 (WP_242495405.1, 160 aa), CN538_RS23730 (WP_242495406.1, 292 aa)
  UDP-N-acetyl-alpha-D-muramoyl-L-alanine + D-glutamate + ATP = UDP-N-acetyl-alpha-D-muramoyl-L-alanyl-D-glutamate + ADP + phosphate + H(+)
- MurE, UDP-N-acetylmuramyl tripeptide synthase (COG0769; EC 6.3.2.13): CN538_RS19380 (WP_106420480.1, 512 aa)
  UDP-N-acetyl-alpha-D-muramoyl-L-alanyl-D-glutamate + meso-2,6-diaminopimelate + ATP = UDP-N-acetyl-alpha-D-muramoyl-L-alanyl-gamma-D-glutamyl-meso-2,6-diaminopimelate + ADP + phosphate + H(+)
- MurF, UDP-N-acetylmuramyl pentapeptide synthase (COG0770; EC 6.3.2.10): CN538_RS19375 (WP_106420479.1, 451 aa)
  UDP-N-acetyl-alpha-D-muramoyl-L-alanyl-gamma-D-glutamyl-L-lysine + D-alanyl-D-alanine + ATP = UDP-N-acetyl-alpha-D-muramoyl-L-alanyl-gamma-D-glutamyl-L-lysyl-D-alanyl-D-alanine + ADP + phosphate + H(+)
- Rfe, UDP-N-acetylmuramyl pentapeptide phosphotransferase/UDP-N-acetylglucosamine-1-phosphate transferase (COG0472; EC 2.7.8.13): CN538_RS19370 (WP_035473771.1, 360 aa)
  UDP-N-acetyl-alpha-D-muramoyl-L-alanyl-gamma-D-glutamyl-L-lysyl-D-alanyl-D-alanine + di-trans,octa-cis-undecaprenyl phosphate = Mur2Ac(oyl-L-Ala-gamma-D-Glu-L-Lys-D-Ala-D-Ala)-di-trans,octa-cis-undecaprenyl diphosphate + UMP
- MurI, Glutamate racemase (COG0796; EC 5.1.1.3): CN538_RS14340 (WP_106419874.1, 279 aa), CN538_RS23040 (WP_242495092.1, 122 aa), CN538_RS23045 (WP_242495094.1, 55 aa)
  L-glutamate = D-glutamate
- DdlA, D-alanine-D-alanine ligase (COG1181; EC 6.3.2.4): CN538_RS06780 (WP_106418941.1, 365 aa)
  2 D-alanine + ATP = D-alanyl-D-alanine + ADP + phosphate + H(+)
- Alr, Alanine racemase (COG0787; EC 5.1.1.1): CN538_RS02000 (WP_106418387.1, 365 aa)
  L-alanine = D-alanine
Not found in this genome: MurB (COG0812), MurC (COG0773), MurG (COG0707)
